Protein modification > targeting peptide maturation > endomembrane system > gamma secretase complex > component PEN2
Medicago truncatula, MapMan bin assignment (PLAZA 5.0)

Identifier: 18.11.1.5.3
Parent bin: Protein modification > targeting peptide maturation > endomembrane system > gamma secretase complex

Genes assigned to this bin (1):
- Medtr3g096320
